A KEGG organism pathway
Organism: Myroides odoratus (Prokaryotes > Bacteria > Bacteroidota > Myroides)
Derived from the reference map by orthology, which does not show that the pathway is active here.

Reactions
- 3-Oxopropanoate => Acetyl-CoA. 3-Oxopropanoate + CoA + NAD+ <=> Acetyl-CoA + CO2 + NADH + H+ (R00705, EC 1.2.1.18, 1.2.1.27). Catalysed by malonate-semialdehyde dehydrogenase (acetylating) / methylmalonate-semialdehyde dehydrogenase: I6I89_07730.
- 3-Oxopropanoate => Acetyl-CoA. 3-Oxopropanoate + CoA + NADP+ <=> Acetyl-CoA + CO2 + NADPH + H+ (R00706, EC 1.2.1.18). Catalysed by malonate-semialdehyde dehydrogenase (acetylating) / methylmalonate-semialdehyde dehydrogenase: I6I89_07730.
- beta-Alanine => Pantothenate. ATP + (R)-Pantoate + beta-Alanine <=> AMP + Diphosphate + Pantothenate (R02473, EC 6.3.2.1). Catalysed by pantoate--beta-alanine ligase: I6I89_15490.
- L-Aspartate => beta-Alanine. L-Aspartate <=> beta-Alanine + CO2 (R00489, EC 4.1.1.11). Catalysed by aspartate 1-decarboxylase: I6I89_15485.

This pathway is beta-Alanine metabolism - Myroides odoratus.
KEGG pathway moa00410
Class: Metabolism > Metabolism of other amino acids
